Styrene degradation - Thalassospira xiamenensis
KEGG pathway txi00643
Organism: Thalassospira xiamenensis (Prokaryotes > Bacteria > Alphaproteobacteria > Thalassospira)
Derived from the reference map by orthology, which does not show that the pathway is active here.
Class: Metabolism > Xenobiotics biodegradation and metabolism

Reactions:
- Homogentisate => 4-Maleylacetoacetate. Homogentisate + Oxygen <=> 4-Maleylacetoacetate (R02519, EC 1.13.11.5). Catalysed by homogentisate 1,2-dioxygenase: TH3_02440, TH3_17020.
- 4-Maleylacetoacetate <=> 4-Fumarylacetoacetate (R03181, EC 5.2.1.2). Catalysed by maleylacetoacetate isomerase: TH3_02450.
- 4-Fumarylacetoacetate => Fumarate + Acetoacetate. Acetoacetate + Fumarate <=> 4-Fumarylacetoacetate + H2O (R01364, EC 3.7.1.2). Catalysed by fumarylacetoacetate (FAA) hydrolase: TH3_02445.
- Acrylic acid => Propenoyl-CoA. Acetyl-CoA + Acrylic acid <=> Acetate + Propenoyl-CoA (R05509, EC 2.8.3.12). Catalysed by glutaconate CoA-transferase, subunit A: TH3_11055; glutaconate CoA-transferase, subunit B: TH3_11050.
